L-homocysteine biosynthesis in Cnuibacter physcomitrellae

Class: Amino-acid biosynthesis. Proteins placed by automatic annotation (unreviewed entries).

Sub-pathway: L-homocysteine from S-adenosyl-L-homocysteine
Step 1 of 1: adenosylhomocysteinase (EC 3.13.2.1). Genes: ahcY (B5808_12630, A0A1X9LLA5)
  S-adenosyl-L-homocysteine + H2O = L-homocysteine + adenosine [RHEA:21708]
